EMBL GEMs Pseudomonas saudimassiliensis: Glycerophospholipid metabolism
Organism: Pseudomonas saudimassiliensis
126 reactions and 19 genes.
The model file names no subsystems; reactions are grouped by the subsystem or pathway that their identifiers have in BiGG, VMH, KEGG or MetaCyc, so a group may be only a fragment of its pathway.

- 2-Acyl-sn-glycero-3-phosphoethanolamine (n-C14:0) + ATP + Tetradecanoate (n-C14:0) → AMP + Phosphatidylethanolamine (ditetradecanoyl, n-C14:0) + Diphosphate in the cytosol. 2-acyl-glycerophospho-ethanolamine acyltransferase (n-C14:0), encoded by WP_082049971.1.
- 2-Acyl-sn-glycero-3-phosphoethanolamine (n-C14:1) + ATP + Tetradecenoate (n-C14:1) → AMP + Phosphatidylethanolamine (ditetradec-7-enoyl, n-C14:1) + Diphosphate in the cytosol. 2-acyl-glycerophospho-ethanolamine acyltransferase (n-C14:1), encoded by WP_082049971.1.
- 2-Acyl-sn-glycero-3-phosphoethanolamine (n-C16:0) + ATP + Hexadecanoate (n-C16:0) → AMP + Phosphatidylethanolamine (dihexadecanoyl, n-C16:0) + Diphosphate in the cytosol. 2-acyl-glycerophospho-ethanolamine acyltransferase (n-C16:0) (EC 2.3.1.40), encoded by WP_082049971.1.
- 2-Acyl-sn-glycero-3-phosphoethanolamine (n-C18:0) + ATP + Octadecanoate (n-C18:0) → AMP + Phosphatidylethanolamine (dioctadecanoyl, n-C18:0) + Diphosphate in the cytosol. 2-acyl-glycerophospho-ethanolamine acyltransferase (n-C18:0) (EC 2.3.1.40), encoded by WP_082049971.1.
- Dodecanoyl-ACP (n-C12:0ACP) + H+ + Phosphate → Acyl carrier protein + Dodecanoly-phosphate (n-C12:0) in the cytosol. Acyl-(acyl carrier protein):phosphate acyltransferase (C12:0), encoded by WP_044499790.1 and WP_044499794.1.
- Dodecanoly-phosphate (n-C12:0) + Glycerol 3-phosphate → 1-dodecanoyl-sn-glycerol 3-phosphate + H+ + Phosphate in the cytosol. Acyl-phosphate:glycerol-3-phosphate acyltransferase (C12:0), encoded by WP_044498828.1.
- 1-dodecanoyl-sn-glycerol 3-phosphate + Dodecanoyl-ACP (n-C12:0ACP) → Acyl carrier protein + 1,2-didodecanoyl-sn-glycerol 3-phosphate in the cytosol. 1-tetradecanoyl-sn-glycerol 3-phosphate O-acyltransferase (n-C12:0) (EC 2.3.1.51), encoded by WP_044499341.1.
- CTP + H+ + 1,2-didodecanoyl-sn-glycerol 3-phosphate → CDP-1,2-didodecanoylglycerol + Diphosphate in the cytosol. CDP-diacylglycerol synthetase (n-C12:0) (EC 2.7.7.41), encoded by WP_044499943.1.
- CDP-1,2-didodecanoylglycerol + Glycerol 3-phosphate → CMP + H+ + Phosphatidylglycerophosphate (didodecanoyl, n-C12:0) in the cytosol. Phosphatidylglycerol synthase (n-C12:0) (EC 2.7.8.5), encoded by WP_044499557.1.
- H2O + Phosphatidylglycerophosphate (didodecanoyl, n-C12:0) → Phosphatidylglycerol (didodecanoyl, n-C12:0) + Phosphate in the cytosol. Phosphatidylglycerol phosphate phosphatase (n-C14:0) (EC 3.1.3.27), encoded by WP_044501220.1.
- CDP-1,2-didodecanoylglycerol + L-Serine → CMP + H+ + Phosphatidylserine (didodecanoyl, n-C12:0) in the cytosol. Phosphatidylserine syntase (n-C12:0) (EC 2.7.8.8), encoded by WP_044501315.1.
- H+ + Phosphatidylserine (didodecanoyl, n-C12:0) → CO2 + Phosphatidylethanolamine (didodecanoyl, n-C12:0) in the cytosol. Phosphatidylserine decarboxylase (n-C12:0) (EC 4.1.1.65), encoded by WP_044500098.1.
- H2O + 1,2-didodecanoyl-sn-glycerol 3-phosphate → 1,2-Diacyl-sn-glycerol (didodecanoyl, n-C12:0) + Phosphate in the cytosol. Phosphatidate phosphatase (n-C12:0), no gene assigned.
- 1,2-Diacyl-sn-glycerol (didodecanoyl, n-C12:0) + ATP → ADP + H+ + 1,2-didodecanoyl-sn-glycerol 3-phosphate in the cytosol. Diacylglycerol kinase (n-C12:0), encoded by WP_044498391.1.
- H+ + Myristoyl-ACP (n-C14:0ACP) + Phosphate → Acyl carrier protein + Tetradecanoyl-phosphate (n-C14:0) in the cytosol. Acyl-(acyl carrier protein):phosphate acyltransferase (C14:0), encoded by WP_044499790.1 and WP_044499794.1.
- Glycerol 3-phosphate + Tetradecanoyl-phosphate (n-C14:0) → 1-tetradecanoyl-sn-glycerol 3-phosphate + H+ + Phosphate in the cytosol. Acyl-phosphate:glycerol-3-phosphate acyltransferase (C14:0), encoded by WP_044498828.1.
- 1-tetradecanoyl-sn-glycerol 3-phosphate + Myristoyl-ACP (n-C14:0ACP) → Acyl carrier protein + 1,2-ditetradecanoyl-sn-glycerol 3-phosphate in the cytosol. 1-tetradecanoyl-sn-glycerol 3-phosphate O-acyltransferase (n-C14:0) (EC 2.3.1.51), encoded by WP_044499341.1.
- CTP + H+ + 1,2-ditetradecanoyl-sn-glycerol 3-phosphate → CDP-1,2-ditetradecanoylglycerol + Diphosphate in the cytosol. CDP-diacylglycerol synthetase (n-C14:0) (EC 2.7.7.41), no gene assigned.
- CDP-1,2-ditetradecanoylglycerol + Glycerol 3-phosphate → CMP + H+ + Phosphatidylglycerophosphate (ditetradecanoyl, n-C14:0) in the cytosol. Phosphatidylglycerol synthase (n-C14:0), no gene assigned.
- H2O + Phosphatidylglycerophosphate (ditetradecanoyl, n-C14:0) → Phosphatidylglycerol (ditetradecanoyl, n-C14:0) + Phosphate in the cytosol. Phosphatidylglycerol phosphate phosphatase (n-C14:0), no gene assigned.
- H2O + 1,2-ditetradecanoyl-sn-glycerol 3-phosphate → 1,2-Diacyl-sn-glycerol (ditetradecanoyl, n-C14:0) + Phosphate in the cytosol. Phosphatidate phosphatase (n-C14:0), no gene assigned.
- 1,2-Diacyl-sn-glycerol (ditetradecanoyl, n-C14:0) + ATP → ADP + H+ + 1,2-ditetradecanoyl-sn-glycerol 3-phosphate in the cytosol. Diacylglycerol kinase (n-C14:0), encoded by WP_044498391.1.
- H+ + Phosphate + Cis-tetradec-7-enoyl-[acyl-carrier protein] (n-C14:1) → Acyl carrier protein + Tetradecanoyl-phosphate (n-C14:1) in the cytosol. Acyl-(acyl carrier protein):phosphate acyltransferase (C14:1), encoded by WP_044499790.1 and WP_044499794.1.
- Glycerol 3-phosphate + Tetradecanoyl-phosphate (n-C14:1) → 1-tetradec-7-enoyl-sn-glycerol 3-phosphate + H+ + Phosphate in the cytosol. Acyl-phosphate:glycerol-3-phosphate acyltransferase (C14:1), encoded by WP_044498828.1.
- 1-tetradec-7-enoyl-sn-glycerol 3-phosphate + Cis-tetradec-7-enoyl-[acyl-carrier protein] (n-C14:1) → Acyl carrier protein + 1,2-ditetradec-7-enoyl-sn-glycerol 3-phosphate in the cytosol. 1-tetradec-7-enoyl-sn-glycerol 3-phosphate O-acyltransferase (n-C14:1) (EC 2.3.1.51), encoded by WP_044499341.1.
- CTP + H+ + 1,2-ditetradec-7-enoyl-sn-glycerol 3-phosphate → CDP-1,2-ditetradec-7-enoylglycerol + Diphosphate in the cytosol. CDP-diacylglycerol synthetase (n-C14:1) (EC 2.7.7.41), no gene assigned.
- CDP-1,2-ditetradec-7-enoylglycerol + Glycerol 3-phosphate → CMP + H+ + Phosphatidylglycerophosphate (ditetradec-7-enoyl, n-C14:1) in the cytosol. Phosphatidylglycerol synthase (n-C14:1), no gene assigned.
- H2O + Phosphatidylglycerophosphate (ditetradec-7-enoyl, n-C14:1) → Phosphatidylglycerol (ditetradec-7-enoyl, n-C14:1) + Phosphate in the cytosol. Phosphatidylglycerol phosphate phosphatase (n-C14:1), no gene assigned.
- H2O + 1,2-ditetradec-7-enoyl-sn-glycerol 3-phosphate → 1,2-Diacyl-sn-glycerol (ditetradec-7-enoyl, n-C14:1) + Phosphate in the cytosol. Phosphatidate phosphatase (n-C14:1), no gene assigned.
- 1,2-Diacyl-sn-glycerol (ditetradec-7-enoyl, n-C14:1) + ATP → ADP + H+ + 1,2-ditetradec-7-enoyl-sn-glycerol 3-phosphate in the cytosol. Diacylglycerol kinase (n-C14:1), encoded by WP_044498391.1.
- H+ + Palmitoyl-ACP (n-C16:0ACP) + Phosphate → Acyl carrier protein + Hexadecanoyl-phosphate (n-C16:0) in the cytosol. Acyl-(acyl carrier protein):phosphate acyltransferase (C16:0), encoded by WP_044499790.1 and WP_044499794.1.
- Glycerol 3-phosphate + Hexadecanoyl-phosphate (n-C16:0) → 1-hexadecanoyl-sn-glycerol 3-phosphate + H+ + Phosphate in the cytosol. Acyl-phosphate:glycerol-3-phosphate acyltransferase (C16:0), encoded by WP_044498828.1.
- 1-hexadecanoyl-sn-glycerol 3-phosphate + Palmitoyl-ACP (n-C16:0ACP) → Acyl carrier protein + 1,2-dihexadecanoyl-sn-glycerol 3-phosphate in the cytosol. 1-hexadecanoyl-sn-glycerol 3-phosphate O-acyltransferase (n-C16:0) (EC 2.3.1.51), encoded by WP_044499341.1.
- CTP + H+ + 1,2-dihexadecanoyl-sn-glycerol 3-phosphate → CDP-1,2-dihexadecanoylglycerol + Diphosphate in the cytosol. CDP-diacylglycerol synthetase (n-C16:0) (EC 2.7.7.41), encoded by WP_044499943.1.
- CDP-1,2-dihexadecanoylglycerol + Myo-Inositol → CMP + H+ + Phosphatidyl 1D myo inositol in the cytosol. CDPPT160, no gene assigned.
- CDP-1,2-dihexadecanoylglycerol + Glycerol 3-phosphate → CMP + H+ + Phosphatidylglycerophosphate (dihexadecanoyl, n-C16:0) in the cytosol. Phosphatidylglycerol synthase (n-C16:0) (EC 2.7.8.5), encoded by WP_044499557.1.
- H2O + Phosphatidylglycerophosphate (dihexadecanoyl, n-C16:0) → Phosphatidylglycerol (dihexadecanoyl, n-C16:0) + Phosphate in the cytosol. Phosphatidylglycerol phosphate phosphatase (n-C16:0) (EC 3.1.3.27), encoded by WP_044501220.1.
- CDP-1,2-dihexadecanoylglycerol + L-Serine → CMP + H+ + Phosphatidylserine (dihexadecanoyl, n-C16:0) in the cytosol. Phosphatidylserine syntase (n-C16:0) (EC 2.7.8.8), encoded by WP_044501315.1.
- H+ + Phosphatidylserine (dihexadecanoyl, n-C16:0) → CO2 + Phosphatidylethanolamine (dihexadecanoyl, n-C16:0) in the cytosol. Phosphatidylserine decarboxylase (n-C16:0) (EC 4.1.1.65), encoded by WP_044500098.1.
- H+ + Cis-hexadec-9-enoyl-[acyl-carrier protein] (n-C16:1) + Phosphate → Acyl carrier protein + Hexadecanoyl-phosphate (n-C16:1) in the cytosol. Acyl-(acyl carrier protein):phosphate acyltransferase (C16:1), encoded by WP_044499790.1 and WP_044499794.1.
- Glycerol 3-phosphate + Hexadecanoyl-phosphate (n-C16:1) → 1-hexadec-9-enoyl-sn-glycerol 3-phosphate + H+ + Phosphate in the cytosol. Acyl-phosphate:glycerol-3-phosphate acyltransferase (C16:1), encoded by WP_044498828.1.
- 1-hexadec-9-enoyl-sn-glycerol 3-phosphate + Cis-hexadec-9-enoyl-[acyl-carrier protein] (n-C16:1) → Acyl carrier protein + 1,2-dihexadec-9-enoyl-sn-glycerol 3-phosphate in the cytosol. 1-hexadec-7-enoyl-sn-glycerol 3-phosphate O-acyltransferase (n-C16:1) (EC 2.3.1.51), encoded by WP_044499341.1.
- CTP + H+ + 1,2-dihexadec-9-enoyl-sn-glycerol 3-phosphate → CDP-1,2-dihexadec-9-enoylglycerol + Diphosphate in the cytosol. CDP-diacylglycerol synthetase (n-C16:1) (EC 2.7.7.41), encoded by WP_044499943.1.
- CDP-1,2-dihexadec-9-enoylglycerol + Glycerol 3-phosphate → CMP + H+ + Phosphatidylglycerophosphate (dihexadec-9-enoyl, n-C16:1) in the cytosol. Phosphatidylglycerol synthase (n-C16:1) (EC 2.7.8.5), encoded by WP_044499557.1.
- H2O + Phosphatidylglycerophosphate (dihexadec-9-enoyl, n-C16:1) → Phosphatidylglycerol (dihexadec-9-enoyl, n-C16:1) + Phosphate in the cytosol. Phosphatidylglycerol phosphate phosphatase (n-C16:1) (EC 3.1.3.27), encoded by WP_044501220.1.
- CDP-1,2-dihexadec-9-enoylglycerol + L-Serine → CMP + H+ + Phosphatidylserine (dihexadec-9-enoyl, n-C16:1) in the cytosol. Phosphatidylserine syntase (n-C16:1) (EC 2.7.8.8), encoded by WP_044501315.1.
- H+ + Phosphatidylserine (dihexadec-9-enoyl, n-C16:1) → CO2 + Phosphatidylethanolamine (dihexadec-9enoyl, n-C16:1) in the cytosol. Phosphatidylserine decarboxylase (n-C16:1) (EC 4.1.1.65), encoded by WP_044500098.1.
- H2O + 1,2-dihexadec-9-enoyl-sn-glycerol 3-phosphate → 1,2-Diacyl-sn-glycerol (dihexadec-9-enoyl, n-C16:1) + Phosphate in the cytosol. Phosphatidate phosphatase (n-C16:1), no gene assigned.
- 1,2-Diacyl-sn-glycerol (dihexadec-9-enoyl, n-C16:1) + ATP → ADP + H+ + 1,2-dihexadec-9-enoyl-sn-glycerol 3-phosphate in the cytosol. Diacylglycerol kinase (n-C16:1), encoded by WP_044498391.1.
- H+ + Octadecanoyl-ACP (n-C18:0ACP) + Phosphate → Acyl carrier protein + Octadecanoyl-phosphate (n-C18:0) in the cytosol. Acyl-(acyl carrier protein):phosphate acyltransferase (C18:0), encoded by WP_044499790.1 and WP_044499794.1.
- Glycerol 3-phosphate + Octadecanoyl-phosphate (n-C18:0) → 1-octadecanoyl-sn-glycerol 3-phosphate + H+ + Phosphate in the cytosol. Acyl-phosphate:glycerol-3-phosphate acyltransferase (C18:0), encoded by WP_044498828.1.
- 1-octadecanoyl-sn-glycerol 3-phosphate + Octadecanoyl-ACP (n-C18:0ACP) → Acyl carrier protein + 1,2-dioctadecanoyl-sn-glycerol 3-phosphate in the cytosol. 1-octadecanoyl-sn-glycerol 3-phosphate O-acyltransferase (n-C18:0) (EC 2.3.1.51), encoded by WP_044499341.1.
- CTP + H+ + 1,2-dioctadecanoyl-sn-glycerol 3-phosphate → CDP-1,2-dioctadecanoylglycerol + Diphosphate in the cytosol. CDP-diacylglycerol synthetase (n-C18:0) (EC 2.7.7.41), encoded by WP_044499943.1.
- CDP-1,2-dioctadecanoylglycerol + Glycerol 3-phosphate → CMP + H+ + Phosphatidylglycerophosphate (dioctadecanoyl, n-C18:0) in the cytosol. Phosphatidylglycerol synthase (n-C18:0) (EC 2.7.8.5), encoded by WP_044499557.1.
- H2O + Phosphatidylglycerophosphate (dioctadecanoyl, n-C18:0) → Phosphatidylglycerol (dioctadecanoyl, n-C18:0) + Phosphate in the cytosol. Phosphatidylglycerol phosphate phosphatase (n-C18:0) (EC 3.1.3.27), encoded by WP_044501220.1.
- CDP-1,2-dioctadecanoylglycerol + L-Serine → CMP + H+ + Phosphatidylserine (dioctadecanoyl, n-C18:0) in the cytosol. Phosphatidylserine syntase (n-C18:0) (EC 2.7.8.8), encoded by WP_044501315.1.
- H+ + Phosphatidylserine (dioctadecanoyl, n-C18:0) → CO2 + Phosphatidylethanolamine (dioctadecanoyl, n-C18:0) in the cytosol. Phosphatidylserine decarboxylase (n-C18:0) (EC 4.1.1.65), encoded by WP_044500098.1.
- H2O + 1,2-dioctadecanoyl-sn-glycerol 3-phosphate → 1,2-Diacyl-sn-glycerol (dioctadecanoyl, n-C18:0) + Phosphate in the cytosol. Phosphatidate phosphatase (n-C18:0), no gene assigned.
- 1,2-Diacyl-sn-glycerol (dioctadecanoyl, n-C18:0) + ATP → ADP + H+ + 1,2-dioctadecanoyl-sn-glycerol 3-phosphate in the cytosol. Diacylglycerol kinase (n-C18:0), encoded by WP_044498391.1.
- H+ + Cis-octadec-11-enoyl-[acyl-carrier protein] (n-C18:1) + Phosphate → Acyl carrier protein + Octadecanoyl-phosphate (n-C18:1) in the cytosol. Acyl-(acyl carrier protein):phosphate acyltransferase (C18:1), encoded by WP_044499790.1 and WP_044499794.1.
- Glycerol 3-phosphate + Octadecanoyl-phosphate (n-C18:1) → 1-octadec-11-enoyl-sn-glycerol 3-phosphate + H+ + Phosphate in the cytosol. Acyl-phosphate:glycerol-3-phosphate acyltransferase (C18:1), encoded by WP_044498828.1.
- 1-octadec-11-enoyl-sn-glycerol 3-phosphate + Cis-octadec-11-enoyl-[acyl-carrier protein] (n-C18:1) → Acyl carrier protein + 1,2-dioctadec-11-enoyl-sn-glycerol 3-phosphate in the cytosol. 1-octadec-7-enoyl-sn-glycerol 3-phosphate O-acyltransferase (n-C18:1) (EC 2.3.1.51), encoded by WP_044499341.1.
- CTP + H+ + 1,2-dioctadec-11-enoyl-sn-glycerol 3-phosphate → CDP-1,2-dioctadec-11-enoylglycerol + Diphosphate in the cytosol. CDP-diacylglycerol synthetase (n-C18:1) (EC 2.7.7.41), encoded by WP_044499943.1.
- CDP-1,2-dioctadec-11-enoylglycerol + Glycerol 3-phosphate → CMP + H+ + Phosphatidylglycerophosphate (dioctadec-11-enoyl, n-C18:1) in the cytosol. Phosphatidylglycerol synthase (n-C18:1) (EC 2.7.8.5), encoded by WP_044499557.1.
- H2O + Phosphatidylglycerophosphate (dioctadec-11-enoyl, n-C18:1) → Phosphatidylglycerol (dioctadec-11-enoyl, n-C18:1) + Phosphate in the cytosol. Phosphatidylglycerol phosphate phosphatase (n-C18:1) (EC 3.1.3.27), encoded by WP_044501220.1.
- CDP-1,2-dioctadec-11-enoylglycerol + L-Serine → CMP + H+ + Phosphatidylserine (dioctadec-11-enoyl, n-C18:1) in the cytosol. Phosphatidylserine syntase (n-C18:1) (EC 2.7.8.8), encoded by WP_044501315.1.
- H+ + Phosphatidylserine (dioctadec-11-enoyl, n-C18:1) → CO2 + Phosphatidylethanolamine (dioctadec-11-enoyl, n-C18:1) in the cytosol. Phosphatidylserine decarboxylase (n-C18:1) (EC 4.1.1.65), encoded by WP_044500098.1.
- H2O + 1,2-dioctadec-11-enoyl-sn-glycerol 3-phosphate → 1,2-Diacyl-sn-glycerol (dioctadec-11-enoyl, n-C18:1) + Phosphate in the cytosol. Phosphatidate phosphatase (n-C18:1), no gene assigned.
- 1,2-Diacyl-sn-glycerol (dioctadec-11-enoyl, n-C18:1) + ATP → ADP + H+ + 1,2-dioctadec-11-enoyl-sn-glycerol 3-phosphate in the cytosol. Diacylglycerol kinase (n-C18:1), encoded by WP_044498391.1.
- 1,2-Diacyl-sn-glycerol (dihexadecanoyl, n-C16:0) + ATP → ADP + H+ + 1,2-dihexadecanoyl-sn-glycerol 3-phosphate in the cytosol. Diacylglycerol kinase (n-C16:0) (EC 2.7.1.107), encoded by WP_044498391.1.
- Sn-Glycero-3-phosphocholine + H2O → Choline + Glycerol 3-phosphate + H+ in the cytosol. Glycerophosphodiester phosphodiesterase (Glycerophosphocholine) (EC 3.1.4.46), encoded by WP_044499813.1.
- Dodecanoyl-ACP (n-C12:0ACP) + Glycerol 3-phosphate → 1-dodecanoyl-sn-glycerol 3-phosphate + Acyl carrier protein in the cytosol. Glycerol-3-phosphate acyltransferase (C12:0) (EC 2.3.1.15), encoded by WP_044497964.1.
- Glycerol 3-phosphate + Palmitoyl-ACP (n-C16:0ACP) → 1-hexadecanoyl-sn-glycerol 3-phosphate + Acyl carrier protein in the cytosol. Glycerol-3-phosphate acyltransferase (C16:0) (EC 2.3.1.15), encoded by WP_044497964.1.
- Glycerol 3-phosphate + Cis-hexadec-9-enoyl-[acyl-carrier protein] (n-C16:1) → 1-hexadec-9-enoyl-sn-glycerol 3-phosphate + Acyl carrier protein in the cytosol. Glycerol-3-phosphate acyltransferase (C16:1) (EC 2.3.1.15), encoded by WP_044497964.1.
- Glycerol 3-phosphate + Octadecanoyl-ACP (n-C18:0ACP) → 1-octadecanoyl-sn-glycerol 3-phosphate + Acyl carrier protein in the cytosol. Glycerol-3-phosphate acyltransferase (C18:0) (EC 2.3.1.15), encoded by WP_044497964.1.
- Glycerol 3-phosphate + Cis-octadec-11-enoyl-[acyl-carrier protein] (n-C18:1) → 1-octadec-11-enoyl-sn-glycerol 3-phosphate + Acyl carrier protein in the cytosol. Glycerol-3-phosphate acyltransferase (C18:1) (EC 2.3.1.15), encoded by WP_044497964.1.
- Glycerol 3-phosphate + NAD+ ⇌ Dihydroxyacetone phosphate + H+ + NADH in the cytosol. Glycerol-3-phosphate dehydrogenase (NAD) (EC 1.1.1.94), encoded by WP_044498969.1.
- Sn-Glycero-3-phosphoethanolamine + H2O → Ethanolamine + Glycerol 3-phosphate + H+ in the cytosol. Glycerophosphodiester phosphodiesterase (Glycerophosphoethanolamine) (EC 3.1.4.46), encoded by WP_044499813.1.
- Glycerophosphoserine + H2O → Glycerol 3-phosphate + H+ + L-Serine in the cytosol. Glycerophosphodiester phosphodiesterase (Glycerophosphoserine) (EC 3.1.4.46), encoded by WP_044499813.1.
- Glycerophosphoglycerol + H2O → Glycerol + Glycerol 3-phosphate + H+ in the cytosol. Glycerophosphodiester phosphodiesterase (Glycerophosphoglycerol) (EC 3.1.4.46), encoded by WP_044499813.1.
- Sn-Glycero-3-phospho-1-inositol + H2O → Glycerol 3-phosphate + H+ + Myo-Inositol in the periplasm. Glycerophosphodiester phosphodiesterase (Glycerophosphoinositol) (EC 3.1.4.44), no gene assigned.
- H2O + Phosphatidylglycerophosphate (didodecanoyl, n-C12:0) → Phosphatidylglycerol (didodecanoyl, n-C12:0) + Phosphate in the periplasm. Phosphatidylglycerol phosphate phosphatase (periplasm, n-C14:0) (EC 3.1.3.27), encoded by WP_044501220.1.
- 2 Phosphatidylglycerol (didodecanoyl, n-C12:0) ⇌ Cardiolipin (tetradodecanoyl, n-C12:0) + Glycerol in the periplasm. Cardiolipin synthase (periplasmic, n-C12:0), encoded by WP_044500282.1 or WP_044500469.1 or WP_044501559.1 or WP_082049943.1.
- Cardiolipin (tetradodecanoyl, n-C12:0) + H2O → H+ + 1,2-didodecanoyl-sn-glycerol 3-phosphate + Phosphatidylglycerol (didodecanoyl, n-C12:0) in the periplasm. Cardiolipin hydrolase (periplasm, n-C12:0), no gene assigned.
- H2O + 1,2-didodecanoyl-sn-glycerol 3-phosphate → 1-dodecanoyl-sn-glycerol 3-phosphate + Dodecanoate (n-C12:0) + H+ in the periplasm. Phospholipase A2 (phosphatidate, n-C12:0) (periplasm) (EC 3.1.1.4), no gene assigned.
- 1-dodecanoyl-sn-glycerol 3-phosphate + H2O → Dodecanoate (n-C12:0) + Glycerol 3-phosphate + H+ in the periplasm. Lysophospholipase L1 (2-acylglycerophosphotidate, n-C12:0) (periplasm) (EC 3.1.1.5), encoded by WP_044500876.1.
- 2 Phosphatidylglycerol (ditetradecanoyl, n-C14:0) ⇌ Cardiolipin (tetratetradecanoyl, n-C14:0) + Glycerol in the periplasm. Cardiolipin synthase (periplasmic, n-C14:0), encoded by WP_044500282.1 or WP_044500469.1 or WP_044501559.1 or WP_082049943.1.
- Cardiolipin (tetratetradecanoyl, n-C14:0) + H2O → H+ + 1,2-ditetradecanoyl-sn-glycerol 3-phosphate + Phosphatidylglycerol (ditetradecanoyl, n-C14:0) in the periplasm. Cardiolipin hydrolase (periplasm, n-C14:0), no gene assigned.
- H2O + 1,2-ditetradecanoyl-sn-glycerol 3-phosphate → 1-tetradecanoyl-sn-glycerol 3-phosphate + H+ + Tetradecanoate (n-C14:0) in the periplasm. Phospholipase A2 (phosphatidate, n-C14:0) (periplasm) (EC 3.1.1.4), no gene assigned.
- 1-tetradecanoyl-sn-glycerol 3-phosphate + H2O → Glycerol 3-phosphate + H+ + Tetradecanoate (n-C14:0) in the periplasm. Lysophospholipase L1 (2-acylglycerophosphotidate, n-C14:0) (periplasm) (EC 3.1.1.5), encoded by WP_044500876.1.
- 2 Phosphatidylglycerol (ditetradec-7-enoyl, n-C14:1) ⇌ Cardiolipin (tetratetradec-7-enoyl, n-C14:1) + Glycerol in the periplasm. Cardiolipin synthase (periplasmic, n-C14:1), encoded by WP_044500282.1 or WP_044500469.1 or WP_044501559.1 or WP_082049943.1.
- Cardiolipin (tetratetradec-7-enoyl, n-C14:1) + H2O → H+ + 1,2-ditetradec-7-enoyl-sn-glycerol 3-phosphate + Phosphatidylglycerol (ditetradec-7-enoyl, n-C14:1) in the periplasm. Cardiolipin hydrolase (periplasm, n-C14:1), no gene assigned.
- H2O + 1,2-ditetradec-7-enoyl-sn-glycerol 3-phosphate → 1-tetradec-7-enoyl-sn-glycerol 3-phosphate + H+ + Tetradecenoate (n-C14:1) in the periplasm. Phospholipase A2 (phosphatidate, n-C14:1) (periplasm) (EC 3.1.1.4), no gene assigned.
- 1-tetradec-7-enoyl-sn-glycerol 3-phosphate + H2O → Glycerol 3-phosphate + H+ + Tetradecenoate (n-C14:1) in the periplasm. Lysophospholipase L1 (2-acylglycerophosphotidate, n-C14:1) (periplasm) (EC 3.1.1.5), encoded by WP_044500876.1.
- 2 Phosphatidylglycerol (dihexadecanoyl, n-C16:0) ⇌ Cardiolipin (tetrahexadecanoyl, n-C16:0) + Glycerol in the periplasm. Cardiolipin synthase (periplasmic, n-C16:0), encoded by WP_044500282.1 or WP_044500469.1 or WP_044501559.1 or WP_082049943.1.
- Cardiolipin (tetrahexadecanoyl, n-C16:0) + H2O → H+ + 1,2-dihexadecanoyl-sn-glycerol 3-phosphate + Phosphatidylglycerol (dihexadecanoyl, n-C16:0) in the periplasm. Cardiolipin hydrolase (periplasm, n-C16:0), no gene assigned.
- H2O + 1,2-dihexadecanoyl-sn-glycerol 3-phosphate → 1-hexadecanoyl-sn-glycerol 3-phosphate + H+ + Hexadecanoate (n-C16:0) in the periplasm. Phospholipase A2 (phosphatidate, n-C16:0) (periplasm) (EC 3.1.1.4), no gene assigned.
- 1-hexadecanoyl-sn-glycerol 3-phosphate + H2O → Glycerol 3-phosphate + H+ + Hexadecanoate (n-C16:0) in the periplasm. Lysophospholipase L1 (2-acylglycerophosphotidate, n-C16:0) (periplasm) (EC 3.1.1.5), encoded by WP_044500876.1.
- 2 Phosphatidylglycerol (dihexadec-9-enoyl, n-C16:1) ⇌ Cardiolipin (tetrahexadec-9-enoyl, n-C16:1) + Glycerol in the periplasm. Cardiolipin synthase (periplasmic, n-C16:1), encoded by WP_044500282.1 or WP_044500469.1 or WP_044501559.1 or WP_082049943.1.
- Cardiolipin (tetrahexadec-9-enoyl, n-C16:1) + H2O → H+ + 1,2-dihexadec-9-enoyl-sn-glycerol 3-phosphate + Phosphatidylglycerol (dihexadec-9-enoyl, n-C16:1) in the periplasm. Cardiolipin hydrolase (periplasm, n-C16:1), no gene assigned.
- H2O + 1,2-dihexadec-9-enoyl-sn-glycerol 3-phosphate → 1-hexadec-9-enoyl-sn-glycerol 3-phosphate + H+ + Hexadecenoate (n-C16:1) in the periplasm. Phospholipase A2 (phosphatidate, n-C16:1) (periplasm), no gene assigned.
- 1-hexadec-9-enoyl-sn-glycerol 3-phosphate + H2O → Glycerol 3-phosphate + H+ + Hexadecenoate (n-C16:1) in the periplasm. Lysophospholipase L1 (2-acylglycerophosphotidate, n-C16:1) (periplasm), encoded by WP_044500876.1.
- 2 Phosphatidylglycerol (dioctadecanoyl, n-C18:0) ⇌ Cardiolipin (tetraoctadecanoyl, n-C18:0) + Glycerol in the periplasm. Cardiolipin synthase (periplasmic, n-C18:0), encoded by WP_044500282.1 or WP_044500469.1 or WP_044501559.1 or WP_082049943.1.
- Cardiolipin (tetraoctadecanoyl, n-C18:0) + H2O → H+ + 1,2-dioctadecanoyl-sn-glycerol 3-phosphate + Phosphatidylglycerol (dioctadecanoyl, n-C18:0) in the periplasm. Cardiolipin hydrolase (periplasm, n-C18:0), no gene assigned.
- H2O + 1,2-dioctadecanoyl-sn-glycerol 3-phosphate → 1-octadecanoyl-sn-glycerol 3-phosphate + H+ + Octadecanoate (n-C18:0) in the periplasm. Phospholipase A2 (phosphatidate, n-C18:0) (periplasm) (EC 3.1.1.4), no gene assigned.
- 1-octadecanoyl-sn-glycerol 3-phosphate + H2O → Glycerol 3-phosphate + H+ + Octadecanoate (n-C18:0) in the periplasm. Lysophospholipase L1 (2-acylglycerophosphotidate, n-C18:0) (periplasm) (EC 3.1.1.5), encoded by WP_044500876.1.
- 2 Phosphatidylglycerol (dioctadec-11-enoyl, n-C18:1) ⇌ Cardiolipin (tetraoctadec-11-enoyl, n-C18:1) + Glycerol in the periplasm. Cardiolipin synthase (periplasmic, n-C18:1), encoded by WP_044500282.1 or WP_044500469.1 or WP_044501559.1 or WP_082049943.1.
- Cardiolipin (tetraoctadec-11-enoyl, n-C18:1) + H2O → H+ + 1,2-dioctadec-11-enoyl-sn-glycerol 3-phosphate + Phosphatidylglycerol (dioctadec-11-enoyl, n-C18:1) in the periplasm. Cardiolipin hydrolase (periplasm, n-C18:1), no gene assigned.
- H2O + 1,2-dioctadec-11-enoyl-sn-glycerol 3-phosphate → 1-octadec-11-enoyl-sn-glycerol 3-phosphate + H+ + Octadecenoate (n-C18:1) in the periplasm. Phospholipase A2 (phosphatidate, n-C18:1) (periplasm), no gene assigned.
- 1-octadec-11-enoyl-sn-glycerol 3-phosphate + H2O → Glycerol 3-phosphate + H+ + Octadecenoate (n-C18:1) in the periplasm. Lysophospholipase L1 (2-acylglycerophosphotidate, n-C18:1) (periplasm), encoded by WP_044500876.1.
- H2O + Phosphatidylglycerophosphate (dihexadecanoyl, n-C16:0) → Phosphatidylglycerol (dihexadecanoyl, n-C16:0) + Phosphate in the periplasm. Phosphatidylglycerol phosphate phosphatase (periplasm, n-C16:0) (EC 3.1.3.27), encoded by WP_044501220.1.
- H2O + Phosphatidylglycerophosphate (dihexadec-9-enoyl, n-C16:1) → Phosphatidylglycerol (dihexadec-9-enoyl, n-C16:1) + Phosphate in the periplasm. Phosphatidylglycerol phosphate phosphatase (periplasm, n-C16:1) (EC 3.1.3.27), encoded by WP_044501220.1.
- H2O + Phosphatidylglycerophosphate (dioctadecanoyl, n-C18:0) → Phosphatidylglycerol (dioctadecanoyl, n-C18:0) + Phosphate in the periplasm. Phosphatidylglycerol phosphate phosphatase (periplasm, n-C18:0) (EC 3.1.3.27), encoded by WP_044501220.1.
- H2O + Phosphatidylglycerophosphate (dioctadec-11-enoyl, n-C18:1) → Phosphatidylglycerol (dioctadec-11-enoyl, n-C18:1) + Phosphate in the periplasm. Phosphatidylglycerol phosphate phosphatase (periplasm, n-C18:1) (EC 3.1.3.27), encoded by WP_044501220.1.
- H2O + Phosphatidylethanolamine (ditetradecanoyl, n-C14:0) → 2-Acyl-sn-glycero-3-phosphoethanolamine (n-C14:0) + H+ + Tetradecanoate (n-C14:0) in the periplasm. Phospholipase A1 (phosphatidylethanolamine, n-C14:0) (periplasm), no gene assigned.
- H2O + Phosphatidylethanolamine (ditetradec-7-enoyl, n-C14:1) → 2-Acyl-sn-glycero-3-phosphoethanolamine (n-C14:1) + H+ + Tetradecenoate (n-C14:1) in the periplasm. Phospholipase A1 (phosphatidylethanolamine, n-C14:1) (periplasm), no gene assigned.
- H2O + Phosphatidylethanolamine (didodecanoyl, n-C12:0) → 1-Acyl-sn-glycero-3-phosphoethanolamine (n-C12:0) + Dodecanoate (n-C12:0) + H+ in the periplasm. Phospholipase A2 (phosphatidylethanolamine, n-C12:0) (periplasm), no gene assigned.
- 1-Acyl-sn-glycero-3-phosphoethanolamine (n-C12:0) + H2O → Dodecanoate (n-C12:0) + Sn-Glycero-3-phosphoethanolamine + H+ in the periplasm. Lysophospholipase L1 (2-acylglycerophosphoethanolamine, n-C12:0) (periplasm), encoded by WP_044500876.1.
- H2O + Phosphatidylethanolamine (dihexadecanoyl, n-C16:0) → 1-Acyl-sn-glycero-3-phosphoethanolamine (n-C16:0) + H+ + Hexadecanoate (n-C16:0) in the periplasm. Phospholipase A2 (phosphatidylethanolamine, n-C16:0) (periplasm), no gene assigned.
- 1-Acyl-sn-glycero-3-phosphoethanolamine (n-C16:0) + H2O → Sn-Glycero-3-phosphoethanolamine + H+ + Hexadecanoate (n-C16:0) in the periplasm. Lysophospholipase L1 (2-acylglycerophosphoethanolamine, n-C16:0) (periplasm), encoded by WP_044500876.1.
- H2O + Phosphatidylethanolamine (dihexadec-9enoyl, n-C16:1) → 1-Acyl-sn-glycero-3-phosphoethanolamine (n-C16:1) + H+ + Hexadecenoate (n-C16:1) in the periplasm. Phospholipase A2 (phosphatidylethanolamine, n-C16:1) (periplasm), no gene assigned.
- 1-Acyl-sn-glycero-3-phosphoethanolamine (n-C16:1) + H2O → Sn-Glycero-3-phosphoethanolamine + H+ + Hexadecenoate (n-C16:1) in the periplasm. Lysophospholipase L1 (2-acylglycerophosphoethanolamine, n-C16:1) (periplasm), encoded by WP_044500876.1.
- H2O + Phosphatidylethanolamine (dioctadecanoyl, n-C18:0) → 1-Acyl-sn-glycero-3-phosphoethanolamine (n-C18:0) + H+ + Octadecanoate (n-C18:0) in the periplasm. Phospholipase A2 (phosphatidylethanolamine, n-C18:0) (periplasm), no gene assigned.
- 1-Acyl-sn-glycero-3-phosphoethanolamine (n-C18:0) + H2O → Sn-Glycero-3-phosphoethanolamine + H+ + Octadecanoate (n-C18:0) in the periplasm. Lysophospholipase L1 (2-acylglycerophosphoethanolamine, n-C18:0) (periplasm), encoded by WP_044500876.1.
- H2O + Phosphatidylethanolamine (dioctadec-11-enoyl, n-C18:1) → 1-Acyl-sn-glycero-3-phosphoethanolamine (n-C18:1) + H+ + Octadecenoate (n-C18:1) in the periplasm. Phospholipase A2 (phosphatidylethanolamine, n-C18:1) (periplasm), no gene assigned.
- 1-Acyl-sn-glycero-3-phosphoethanolamine (n-C18:1) + H2O → Sn-Glycero-3-phosphoethanolamine + H+ + Octadecenoate (n-C18:1) in the periplasm. Lysophospholipase L1 (2-acylglycerophosphoethanolamine, n-C18:1) (periplasm), encoded by WP_044500876.1.